Organism: Mycolicibacterium mucogenicum DSM 44124. Proteins placed by automatic annotation (unreviewed entries).

Member: tRNA-guanosine(34) preQ1 transglycosylase (EC 2.4.2.29). Genes: tgt (C1S78_027125, A0A8E4R6Z2)
  7-aminomethyl-7-carbaguanine + guanosine(34) in tRNA = 7-aminomethyl-7-carbaguanosine(34) in tRNA + guanine [RHEA:24104]

Pathway: tRNA-queuosine biosynthesis (trna modification) in Mycolicibacterium mucogenicum DSM 44124.
